Organism: Botrytis paeoniae. Proteins placed by automatic annotation (unreviewed entries).

Sub-pathway: (R)-pantoate from 3-methyl-2-oxobutanoate
Step 1 of 2: 3-methyl-2-oxobutanoate hydroxymethyltransferase (EC 2.1.2.11). Genes: BPAE_0366g00020 (A0A4Z1F4Z5)
  (6R)-5,10-methylene-5,6,7,8-tetrahydrofolate + 3-methyl-2-oxobutanoate + H2O = 2-dehydropantoate + (6S)-5,6,7,8-tetrahydrofolate [RHEA:11824]

Sub-pathway: (R)-pantothenate from (R)-pantoate and beta-alanine
Step 1 of 1: pantoate--beta-alanine ligase (AMP-forming) (EC 6.3.2.1). Genes: BPAE_0015g00440 (A0A4Z1G1J5)
  (R)-pantoate + beta-alanine + ATP = (R)-pantothenate + AMP + diphosphate + H(+) [RHEA:10912]

Pathway: (R)-pantothenate biosynthesis (cofactor biosynthesis) in Botrytis paeoniae.
